One subsystem of Gut microbiome atlas model msp_0514, a genome-scale metabolic model of unclassified Lachnospiraceae (metagenomic species pangenome msp_0514): 11 reactions.
The model file names no subsystems; reactions are grouped by the subsystem or pathway that their identifiers have in BiGG, VMH, KEGG or MetaCyc, so a group may be only a fragment of its pathway.

- H2O + GTP => Formamidopyrimidine nucleoside triphosphate in the cytosol. GTP 7,8-8,9-dihydrolase (EC 3.5.4.16), no gene assigned.
- H2O + Formamidopyrimidine nucleoside triphosphate <=> Formate + H+ + 2,5-Diaminopyrimidine nucleoside triphosphate in the cytosol. Formamidopyrimidine nucleoside triphosphate 7,8-8,9-dihydrolase (EC 3.5.4.16), no gene assigned.
- 2,5-Diaminopyrimidine nucleoside triphosphate <=> 2,5-Diamino-6-(5'-triphosphoryl-3',4'-trihydroxy-2'-oxopentyl)- amino-4-oxopyrimidine in the cytosol. GTP 7,8-8,9-dihydrolase (EC 3.5.4.16, 6.-.-.-), no gene assigned.
- 2,5-Diamino-6-(5'-triphosphoryl-3',4'-trihydroxy-2'-oxopentyl)- amino-4-oxopyrimidine => H2O + 7,8-Dihydroneopterin 3'-triphosphate in the cytosol. 2-Amino-4-hydroxy-6-(erythro-1,2,3-trihydroxypropyl) (EC 3.5.4.16), no gene assigned.
- L-Glutamine + Chorismate => L-Glutamate + ADC in the cytosol. chorismate:L-glutamine aminotransferase (EC 2.6.1.85), no gene assigned.
- ATP + L-Glutamate + Tetrahydrofolate => ADP + Phosphate + H+ + THF-L-glutamate in the cytosol. Tetrahydrofolate:L-glutamate gamma-ligase (ADP-forming) (EC 6.3.2.17), no gene assigned.
- ATP + L-Glutamate + Dihydropteroate => ADP + Phosphate + H+ + Dihydrofolate in the cytosol. 7,8-dihydropteroate:L-glutamate ligase (ADP-forming) (EC 6.3.2.12, 6.3.2.17), no gene assigned.
- Dihydroneopterin <=> Glycolaldehyde + 6-hydroxymethyl dihydropterin in the cytosol. 2-Amino-4-hydroxy-6-(D-erythro-1,2,3-trihydroxypropyl)-7,8- (EC 4.1.2.25), no gene assigned.
- ABEE + 6-hydroxymethyl dihydropterin => H2O + Dihydropteroate in the cytosol. 2-Amino-4-hydroxy-6-hydroxymethyl-7,8-dihydropteridine:4- (EC 2.5.1.15), no gene assigned.
- ATP + 6-hydroxymethyl dihydropterin => AMP + 2-Amino-4-hydroxy-6-hydroxymethyl-7-8-dihydropteridinediphosphate in the cytosol. ATP:2-amino-4-hydroxy-6-hydroxymethyl-7,8-dihydropteridine (EC 2.7.6.3), no gene assigned.
- ABEE + 2-Amino-4-hydroxy-6-hydroxymethyl-7-8-dihydropteridinediphosphate => PPi + Dihydropteroate in the cytosol. 2-Amino-4-hydroxy-6-hydroxymethyl-7,8-dihydropteridine- (EC 2.5.1.15), no gene assigned.

Subsystem: Folate biosynthesis